Pantothenate/CoA biosynthesis in Waddlia chondrophila WSU 86-1044

Genome GCF_000092785.1 (Chlamydiota); 1 of 13 orthologous groups present.

- CoaE, Dephospho-CoA kinase (COG0237; EC 2.7.1.24): WCW_RS07940 (WP_013182697.1, 203 aa)
  3'-dephospho-CoA + ATP = ADP + CoA + H(+)
Not found in this genome: PanB (COG0413), PanE (COG1893), PanD (COG0853), GadA (COG0076), PanC (COG0414), aPPS (COG1701), CoaA (COG1072), PanK (COG5146), PoK (COG1829), CoaBC (COG0452), CoaD (COG0669), CAB4 (COG1019)
